APOD
Organism: Homo sapiens
Evidence: text mining, prediction, high-throughput screens or automatic expansion of pathway diagrams; not curated as such by hand
Identifier: P05090
Protein name: Apolipoprotein D

Text-mined or predicted regulation:
APEX1 (DNA repair nuclease/redox regulator APEX1) induces transcription of APOD [ExTRI; PMID 20493910]
ESR1 (Estrogen receptor) represses transcription of APOD [GEREDB; PMID 19107621]
TP53 (Cellular tumor antigen p53) induces transcription of APOD [ExTRI; PMID 19001418]
TP63 (Tumor protein 63) induces transcription of APOD [ExTRI, GEREDB; PMID 19001418]
TP73 (Tumor protein p73) induces transcription of APOD [ExTRI; PMID 19001418]
Transcription factors without a cited paper, each regulates transcription of APOD: CEBPA, CTCF, GATA3, STAT1, TFAP2C [PAZAR, DoRothEA confidence D]; FOXA1 [HOCOMOCO, JASPAR, PAZAR, DoRothEA confidence C]; MITF [ARACNe-GTEx, PAZAR, DoRothEA confidence D]; STAT2 [ReMap, DoRothEA confidence D]